UMP biosynthesis via de novo pathway in Planktothrix agardhii NIVA-CYA 126/8

Class: Pyrimidine metabolism. Proteins placed by automatic annotation (unreviewed entries).

Sub-pathway: (S)-dihydroorotate from bicarbonate
Step 1 of 3: carbamoyl-phosphate synthase (glutamine-hydrolyzing) (EC 6.3.5.5); glutaminase (EC 3.5.1.2). Genes: carA (A19Y_3544, A0A073CWG3)
  hydrogencarbonate + L-glutamine + 2 ATP + H2O = carbamoyl phosphate + L-glutamate + 2 ADP + phosphate + 2 H(+) [RHEA:18633]
  L-glutamine + H2O = L-glutamate + NH4(+) [RHEA:15889]
Step 1 of 3: carbamoyl-phosphate synthase (glutamine-hydrolyzing) (EC 6.3.5.5); carbamoyl-phosphate synthase (ammonia) (EC 6.3.4.16). Genes: carB (A19Y_3721, A0A073CJJ3)
  hydrogencarbonate + L-glutamine + 2 ATP + H2O = carbamoyl phosphate + L-glutamate + 2 ADP + phosphate + 2 H(+) [RHEA:18633]
  hydrogencarbonate + NH4(+) + 2 ATP = carbamoyl phosphate + 2 ADP + phosphate + 2 H(+) [RHEA:18029]
Step 2 of 3: aspartate carbamoyltransferase (EC 2.1.3.2). Genes: pyrB (A19Y_4103, A0A073CM90)
  carbamoyl phosphate + L-aspartate = N-carbamoyl-L-aspartate + phosphate + H(+) [RHEA:20013]

Sub-pathway: orotate from (S)-dihydroorotate (quinone route)
Step 1 of 1: dihydroorotate dehydrogenase (quinone) (EC 1.3.5.2). Genes: pyrD (A19Y_4405, A0A073CMB3)
  (S)-dihydroorotate + a quinone = orotate + a quinol [RHEA:30187]

Sub-pathway: UMP from orotate
Step 1 of 2: orotate phosphoribosyltransferase (EC 2.4.2.10). Genes: pyrE (A19Y_1596, A0A073CFA8), pyrE (A19Y_1959, A0A073CGA9)
  orotidine 5'-phosphate + diphosphate = orotate + 5-phospho-alpha-D-ribose 1-diphosphate [RHEA:10380]
Step 2 of 2: orotidine-5'-phosphate decarboxylase (EC 4.1.1.23). Genes: pyrF (A19Y_2759, A0A073CIT5)
  orotidine 5'-phosphate + H(+) = UMP + CO2 [RHEA:11596]

Not placed at a step:
Other members. Genes: A19Y_2989 (A0A073CJG4)
